Hopanoid biosynthesis in Methylobacterium variabile

Class: Secondary metabolite biosynthesis. Proteins placed by automatic annotation (unreviewed entries).

Other members. Genes: VQ02_33435 (A0A0J6RWR7), VQ02_33180 (A0A0J6RXF5), VQ02_10465 (A0A0J6T002), VQ02_09430 (A0A0J6T190)
